Organism: Lacticaseibacillus thailandensis DSM 22698 = JCM 13996. Proteins placed by automatic annotation (unreviewed entries).

Member: N-acetylmuramic acid 6-phosphate etherase (EC 4.2.1.126). Genes: murQ (FD19_GL000761, A0A0R2C424)
  N-acetyl-D-muramate 6-phosphate + H2O = N-acetyl-D-glucosamine 6-phosphate + (R)-lactate [RHEA:26410]

Pathway: N-acetylmuramate degradation (amino-sugar metabolism) in Lacticaseibacillus thailandensis DSM 22698 = JCM 13996.
